# Phytohormone action > signalling peptides > NCRP (non-cysteine-rich-peptide) category > IDL-peptide activity > IDA/IDL-peptide receptor (HAESA)

Organism: Eragrostis curvula
Source: MapMan bin assignment (PLAZA 5.0)

Genes assigned to this bin (2):
- EJB05_42635
- EJB05_53707

Identifier: 11.10.1.5.2
Parent bin: Phytohormone action > signalling peptides > NCRP (non-cysteine-rich-peptide) category > IDL-peptide activity
